# Vitamin B6 metabolism - Lawsonella clevelandensis
KEGG pathway cbq00750
Organism: Lawsonella clevelandensis (Prokaryotes > Bacteria > Actinomycetota > Lawsonella)
Derived from the reference map by orthology, which does not show that the pathway is active here.
Class: Metabolism > Metabolism of cofactors and vitamins

Reactions
- 2-Oxo-3-hydroxy-4-phosphobutanoate <=> O-Phospho-4-hydroxy-L-threonine. O-Phospho-4-hydroxy-L-threonine + 2-Oxoglutarate <=> 2-Oxo-3-hydroxy-4-phosphobutanoate + L-Glutamate (R05085, EC 2.6.1.52). Catalysed by phosphoserine aminotransferase: AL705_02370.
- D-Ribose 5-phosphate + D-Glyceraldehyde 3-phosphate + L-Glutamine => Pyridoxal phosphate. D-Ribose 5-phosphate + D-Glyceraldehyde 3-phosphate + L-Glutamine <=> Pyridoxal phosphate + L-Glutamate + 3 H2O + Orthophosphate (R10089, EC 4.3.3.6). Catalysed by pyridoxal 5'-phosphate synthase pdxS subunit: AL705_00570; pyridoxal 5'-phosphate synthase pdxT subunit: AL705_00565.
- O-Phospho-4-hydroxy-L-threonine => 4-Hydroxy-L-threonine. O-Phospho-4-hydroxy-L-threonine + H2O <=> 4-Hydroxy-L-threonine + Orthophosphate (R05086, EC 4.2.3.1). Catalysed by threonine synthase: AL705_03465.
- Pyridoxal => Pyridoxal phosphate. ATP + Pyridoxal <=> ADP + Pyridoxal phosphate (R00174, EC 2.7.1.35). Catalysed by pyridoxine kinase: AL705_06695.
- Pyridoxine => Pyridoxine phosphate. ATP + Pyridoxine <=> ADP + Pyridoxine phosphate (R01909, EC 2.7.1.35). Catalysed by pyridoxine kinase: AL705_06695.
- Pyridoxamine => Pyridoxamine phosphate. ATP + Pyridoxamine <=> ADP + Pyridoxamine phosphate (R02493, EC 2.7.1.35). Catalysed by pyridoxine kinase: AL705_06695.

Modules complete in this genome
- Pyridoxal phosphate biosynthesis, R5P + glyceraldehyde-3P + glutamine => pyridoxal-P (M00916)
